Rhodopseudomonas palustris GJ-22
================================

Carbohydrate-active enzymes of this genome, by CAZy family (locus or protein name [GenBank protein]).
Taxonomy ID: 1076
Lineage: cellular organisms; Bacteria; Pseudomonadati; Pseudomonadota; Alphaproteobacteria; Hyphomicrobiales; Nitrobacteraceae; Rhodopseudomonas
Glycoside Hydrolases (GH) in 30 proteins; GlycosylTransferases (GT) in 46 proteins; Carbohydrate Esterases (CE) in 5 proteins; Carbohydrate-Binding Modules (CBM) in 5 proteins

GH1 (1): FLL57_04570 [QDL96621.1]
GH3 (1): FLL57_09615 (NagZ) [QDL97549.1]
GH4 (1): FLL57_21740 [QDL99770.1]
GH5 (1): FLL57_18080 [QDM00245.1]
GH13 (4): FLL57_18905 [QDL99248.1]; FLL57_13680 [QDL98288.1]; FLL57_13705 (TreY) [QDL98293.1]; FLL57_13685 (TreS) [QDL98289.1]
GH15 (1): FLL57_13670 [QDM00196.1]
GH17 (1): FLL57_08640 [QDL97366.1]
GH17+GT2 (1): FLL57_08630 [QDL97364.1]
GH19 (1): FLL57_05575 [QDL96803.1]
GH23 (4): FLL57_11150 [QDL97830.1]; FLL57_01715 [QDL96093.1]; FLL57_07715 [QDL97195.1]; FLL57_12310 [QDL98045.1]
GH39 (1): FLL57_12100 [QDL98010.1]
GH50 (1): FLL57_07740 (fragment) [QDL97200.1]
GH77 (1): FLL57_13675 (MalQ) [QDL98287.1]
GH102 (1): FLL57_21215 [QDM00271.1]
GH103 (5): FLL57_17235 [QDL98945.1]; FLL57_13490 [QDM00195.1]; FLL57_08145 [QDL97276.1]; FLL57_00675 [QDL95910.1]; FLL57_02770 [QDL96291.1]
GH186 (1): FLL57_09740 [QDL97572.1]
GT2 (6): FLL57_02035 [QDL96152.1]; FLL57_14415 [QDL98423.1]; FLL57_18540 [QDL99179.1]; FLL57_08315 [QDL97307.1]; FLL57_09745 (MdoH) [QDL97573.1]; FLL57_15185 [QDL98568.1]
GT2+GT2 (1): FLL57_15735 [QDL98669.1]
GT4 (15): FLL57_15700 [QDL98663.1]; FLL57_18095 [QDL99095.1]; FLL57_15260 [QDL98583.1]; FLL57_12120 [QDL98014.1]; FLL57_15655 [QDL98656.1]; FLL57_15180 [QDL98567.1]; FLL57_15720 [QDL98667.1]; FLL57_15680 [QDL98661.1]; FLL57_17395 (fragment) [QDL98975.1]; FLL57_08220 [QDL97289.1]; FLL57_09110 [QDL97454.1]; FLL57_15740 [QDL98670.1]; FLL57_15665 [QDL98658.1]; FLL57_15715 (fragment) [QDL98666.1]; FLL57_12150 [QDL98018.1]
GT5 (1): FLL57_21720 [QDL99766.1]
GT9 (2): FLL57_15370 (WaaC) [QDL98603.1]; FLL57_15355 (WaaF) [QDL98600.1]
GT19 (1): FLL57_09885 (LpxB) [QDL97599.1]
GT20 (2): FLL57_18420 (OtsA) [QDL99156.1]; FLL57_18010 [QDL99080.1]
GT25 (1): FLL57_12145 [QDL98017.1]
GT26 (1): FLL57_18075 [QDL99092.1]
GT28 (1): FLL57_13135 (MurG) [QDL98191.1]
GT30 (1): FLL57_02085 [QDL96162.1]
GT35 (1): FLL57_18735 [QDL99215.1]
GT41 (1): FLL57_15025 [QDL98537.1]
GT51 (5): FLL57_19710 [QDM00257.1]; FLL57_19995 (MtgA) [QDL99449.1]; FLL57_07870 [QDL97224.1]; FLL57_05230 [QDL96739.1]; FLL57_08300 (PbpC) [QDL97304.1]
GT119 (1): FLL57_13140 (FtsW) [QDL98192.1]
GT121 (1): FLL57_15175 [QDL98566.1]
GTnc (4): FLL57_12570 [QDL98093.1]; FLL57_12125 [QDM00179.1]; FLL57_01425 [QDL96044.1]; FLL57_15725 [QDM00220.1]
CE4 (4): FLL57_11255 [QDL97851.1]; FLL57_05200 [QDL96734.1]; FLL57_10615 [QDL97732.1]; FLL57_11250 [QDL97850.1]
CE11 (1): FLL57_13085 [QDL98182.1]
CBM48+GH13 (4): FLL57_13700 (TreZ) [QDL98292.1]; FLL57_13690 (GlgB) [QDL98290.1]; FLL57_11965 (GlgX) [QDL97983.1]; FLL57_13695 (GlgX) [QDL98291.1]
CBM50+CBM50 (1): FLL57_09550 [QDL97537.1]